FMN biosynthesis in Aeromonas lusitana

Class: Cofactor biosynthesis. Proteins placed by automatic annotation (unreviewed entries).

Sub-pathway: FMN from riboflavin (ATP route)
Step 1 of 1: riboflavin kinase (EC 2.7.1.26); FAD synthase (EC 2.7.7.2). Genes: CUC44_19785 (A0A2M8H4K5)
  riboflavin + ATP = FMN + ADP + H(+) [RHEA:14357]
  FMN + ATP + H(+) = FAD + diphosphate [RHEA:17237]
